One subsystem of AGORA2 Bifidobacterium adolescentis ERR2221193, a genome-scale metabolic model of Bifidobacterium adolescentis ERR2221193, version 2.01: 11 reactions and 18 genes.

1. 3-deoxy-D-arabino-heptulosonate 7-phosphate synthetase, EC 4.1.2.15
   D-Erythrose 4-phosphate + H2O + Phosphoenolpyruvate => 2-Dehydro-3-deoxy-D-arabino-heptonate 7-phosphate + phosphate  (cytosol)
   Genes: (ERR2221193.contigs.RAST.CDS.3664 or ERR2221193.contigs.RAST.CDS.3663) and ERR2221193.contigs.RAST.CDS.1412 and unknown gene

2. 3-dehydroquinate synthase, EC 4.2.3.4
   2-Dehydro-3-deoxy-D-arabino-heptonate 7-phosphate => 3-Dehydroquinate + phosphate  (cytosol)
   Genes: ERR2221193.contigs.RAST.CDS.1410 or ERR2221193.contigs.RAST.CDS.2068

3. 3-dehydroquinate dehydratase, irreversible, EC 4.2.1.10
   3-Dehydroquinate => 3-Dehydroshikimate + H2O  (cytosol)
   Genes: ERR2221193.contigs.RAST.CDS.2067

4. shikimate dehydrogenase, EC 1.1.1.25
   3-Dehydroshikimate + H+ + NADPH <=> NADP+ + Shikimate  (cytosol)
   Genes: ERR2221193.contigs.RAST.CDS.2496 or ERR2221193.contigs.RAST.CDS.266

5. shikimate kinase, EC 2.7.1.71
   ATP + Shikimate => ADP + H+ + Shikimate 5-phosphate  (cytosol)
   Genes: ERR2221193.contigs.RAST.CDS.265 or ERR2221193.contigs.RAST.CDS.2068

6. 3-phosphoshikimate 1-carboxyvinyltransferase, EC 2.5.1.19
   Phosphoenolpyruvate + Shikimate 5-phosphate <=> 5-O-(1-Carboxyvinyl)-3-phosphoshikimate + phosphate  (cytosol)
   Genes: ERR2221193.contigs.RAST.CDS.1409 or ERR2221193.contigs.RAST.CDS.2091

7. chorismate synthase, EC 4.2.3.5
   5-O-(1-Carboxyvinyl)-3-phosphoshikimate => chorismate + phosphate  (cytosol)
   Genes: ERR2221193.contigs.RAST.CDS.1408 or ERR2221193.contigs.RAST.CDS.2069

8. 4-hydroxy-2-oxopentanoate aldolase, EC 4.1.3.39
   4-Hydroxy-2-oxopentanoate => Acetaldehyde + Pyruvate  (cytosol)
   Genes: ERR2221193.contigs.RAST.CDS.626

9. L-arogenate:2-oxoglutarate aminotransferase, EC 2.6.1.57
   L-Arogenate + Oxaloacetate <=> L-aspartate + Prephenate  (cytosol)
   Genes: ERR2221193.contigs.RAST.CDS.3746

10. prephenate dehydratase, EC 4.2.1.51
   H+ + Prephenate => CO2 + H2O + keto-phenylpyruvate  (cytosol)
   Genes: ERR2221193.contigs.RAST.CDS.2900

11. Phenylalanine Transaminase, EC 2.6.1.1, 2.6.1.42, 2.6.1.5, 2.6.1.57, 2.6.1.58, 2.6.1.9
   2-Oxoglutarate + L-phenylalanine <=> L-glutamate + keto-phenylpyruvate  (cytosol)
   Genes: ERR2221193.contigs.RAST.CDS.3746 or ((ERR2221193.contigs.RAST.CDS.2972 or ERR2221193.contigs.RAST.CDS.794) and unknown gene)

Genes: ERR2221193.contigs.RAST.CDS.1408, ERR2221193.contigs.RAST.CDS.2069, ERR2221193.contigs.RAST.CDS.3664, ERR2221193.contigs.RAST.CDS.3663, ERR2221193.contigs.RAST.CDS.1412, ERR2221193.contigs.RAST.CDS.1410, ERR2221193.contigs.RAST.CDS.2068, ERR2221193.contigs.RAST.CDS.2067, ERR2221193.contigs.RAST.CDS.626, ERR2221193.contigs.RAST.CDS.3746, ERR2221193.contigs.RAST.CDS.2972, ERR2221193.contigs.RAST.CDS.794, ERR2221193.contigs.RAST.CDS.2900, ERR2221193.contigs.RAST.CDS.1409, ERR2221193.contigs.RAST.CDS.2091, ERR2221193.contigs.RAST.CDS.2496, ERR2221193.contigs.RAST.CDS.266, ERR2221193.contigs.RAST.CDS.265

Subsystem: Phenylalanine metabolism